Organism: Microbacterium immunditiarum. Proteins placed by automatic annotation (unreviewed entries).

Sub-pathway: UDP from UMP (UMPK route)
Step 1 of 1: UMP kinase (EC 2.7.4.22). Genes: pyrH (BJ991_002184, A0A7Y9GPM7)
  UMP + ATP = UDP + ADP [RHEA:24400]

Sub-pathway: CTP from UDP
Step 2 of 2: CTP synthase (glutamine hydrolyzing) (EC 6.3.4.2). Genes: pyrG (BJ991_002746, A0A7Y9GQB5)
  UTP + L-glutamine + ATP + H2O = CTP + L-glutamate + ADP + phosphate + 2 H(+) [RHEA:26426]
  L-glutamine + H2O = L-glutamate + NH4(+) [RHEA:15889]
  UTP + NH4(+) + ATP = CTP + ADP + phosphate + 2 H(+) [RHEA:16597]

Pathway: CTP biosynthesis via de novo pathway (pyrimidine metabolism) in Microbacterium immunditiarum.
